A KEGG organism pathway
Organism: Pseudomonas simiae PCL1751 (Prokaryotes > Bacteria > other Gammaproteobacteria > Pseudomonas)
Projected from a reference pathway through KEGG orthologs, so not all of it need apply to this organism.

## Reaction sequence 1
1) D-Erythrose 4-phosphate <=> 4-Phospho-D-erythronate. D-Erythrose 4-phosphate + NAD+ + H2O <=> 4-Phospho-D-erythronate + NADH + H+ (R01825, EC 1.2.1.72). Catalysed by D-erythrose 4-phosphate dehydrogenase: epd (PF1751_v1c51280).
2) 4-Phospho-D-erythronate <=> 2-Oxo-3-hydroxy-4-phosphobutanoate. 4-Phospho-D-erythronate + NAD+ <=> 2-Oxo-3-hydroxy-4-phosphobutanoate + NADH + H+ (R04210, EC 1.1.1.290). Catalysed by erythronate-4-phosphate dehydrogenase: pdxB (PF1751_v1c15320).
3) 2-Oxo-3-hydroxy-4-phosphobutanoate <=> O-Phospho-4-hydroxy-L-threonine. O-Phospho-4-hydroxy-L-threonine + 2-Oxoglutarate <=> 2-Oxo-3-hydroxy-4-phosphobutanoate + L-Glutamate (R05085, EC 2.6.1.52). Catalysed by phosphoserine aminotransferase: serC (PF1751_v1c16120).
4) O-Phospho-4-hydroxy-L-threonine => 2-Amino-3-oxo-4-phosphonooxybutyrate. O-Phospho-4-hydroxy-L-threonine + NAD+ <=> 2-Amino-3-oxo-4-phosphonooxybutyrate + NADH + H+ (R05681, EC 1.1.1.262). Catalysed by 4-hydroxythreonine-4-phosphate dehydrogenase: pdxA (PF1751_v1c50020).
5) 2-Amino-3-oxo-4-phosphonooxybutyrate => 3-Amino-2-oxopropyl phosphate. 2-Amino-3-oxo-4-phosphonooxybutyrate <=> 3-Amino-2-oxopropyl phosphate + CO2 (R07406, EC 1.1.1.262). Catalysed by 4-hydroxythreonine-4-phosphate dehydrogenase: pdxA.
6) 3-Amino-2-oxopropyl phosphate => Pyridoxine phosphate. 3-Amino-2-oxopropyl phosphate + 1-Deoxy-D-xylulose 5-phosphate <=> Pyridoxine phosphate + Orthophosphate + 2 H2O (R05838, EC 2.6.99.2). Catalysed by pyridoxine 5-phosphate synthase: pdxJ (PF1751_v1c10210).
7) Pyridoxine phosphate => Pyridoxal phosphate. Pyridoxine phosphate + Oxygen <=> Hydrogen peroxide + Pyridoxal phosphate (R00278, EC 1.4.3.5). Catalysed by pyridoxamine 5'-phosphate oxidase: pdxH (PF1751_v1c12810), PF1751_v1c30760.

## Further reactions
* O-Phospho-4-hydroxy-L-threonine => 4-Hydroxy-L-threonine. O-Phospho-4-hydroxy-L-threonine + H2O <=> 4-Hydroxy-L-threonine + Orthophosphate (R05086, EC 4.2.3.1). Catalysed by threonine synthase: thrC (PF1751_v1c44920).
* Pyridoxine <=> Pyridoxal. Pyridoxine + NADP+ <=> Pyridoxal + NADPH + H+ (R01708, EC 1.1.1.65). Catalysed by pyridoxine 4-dehydrogenase: PF1751_v1c25320.
* Pyridoxal => Pyridoxal phosphate. ATP + Pyridoxal <=> ADP + Pyridoxal phosphate (R00174, EC 2.7.1.35). Catalysed by pyridoxine kinase: PF1751_v1c54940.
* Pyridoxine <=> Pyridoxal. Pyridoxine + Oxygen <=> Pyridoxal + Hydrogen peroxide (R01711, EC 1.4.3.5). Catalysed by pyridoxamine 5'-phosphate oxidase: pdxH, PF1751_v1c30760.
* Pyridoxine => Pyridoxine phosphate. ATP + Pyridoxine <=> ADP + Pyridoxine phosphate (R01909, EC 2.7.1.35). Catalysed by pyridoxine kinase: PF1751_v1c54940.
* Pyridoxamine phosphate => Pyridoxal phosphate. Pyridoxamine phosphate + H2O + Oxygen <=> Pyridoxal phosphate + Ammonia + Hydrogen peroxide (R00277, EC 1.4.3.5). Catalysed by pyridoxamine 5'-phosphate oxidase: pdxH, PF1751_v1c30760.
* Pyridoxamine <=> Pyridoxal. Pyridoxamine + H2O + Oxygen <=> Pyridoxal + Ammonia + Hydrogen peroxide (R01710, EC 1.4.3.5). Catalysed by pyridoxamine 5'-phosphate oxidase: pdxH, PF1751_v1c30760.
* Pyridoxamine => Pyridoxamine phosphate. ATP + Pyridoxamine <=> ADP + Pyridoxamine phosphate (R02493, EC 2.7.1.35). Catalysed by pyridoxine kinase: PF1751_v1c54940.

This pathway is Vitamin B6 metabolism - Pseudomonas simiae PCL1751.
KEGG pathway pfw00750
Class: Metabolism > Metabolism of cofactors and vitamins

## Modules complete in this genome
* Pyridoxal phosphate biosynthesis, erythrose-4P => pyridoxal-P (M00124)
